Regulon: LOC104115609 targets (part 2 of 2)
Species: Nicotiana tomentosiformis
Database: PlantRegMap

Genes with the motif in their promoter, continued:
LOC104103425, LOC104103426, LOC104103432, LOC104103440, LOC104103445, LOC104103448, LOC104103449, LOC104103483, LOC104103488, LOC104103499, LOC104103505, LOC104103524, LOC104103539, LOC104103581, LOC104103583, LOC104103604, LOC104103612, LOC104103617, LOC104103659, LOC104103671, LOC104103684, LOC104103687, LOC104103690, LOC104103694, LOC104103696,
LOC104103701, LOC104103712, LOC104103720, LOC104103725, LOC104103731, LOC104103749, LOC104103750, LOC104103794, LOC104103811, LOC104103813, LOC104103826, LOC104103846, LOC104103864, LOC104103865, LOC104103872, LOC104103891, LOC104103900, LOC104103905, LOC104103945, LOC104103971, LOC104104014, LOC104104017, LOC104104018, LOC104104028, LOC104104036,
LOC104104060, LOC104104074, LOC104104077, LOC104104090, LOC104104091, LOC104104145, LOC104104147, LOC104104148, LOC104104153, LOC104104159, LOC104104161, LOC104104169, LOC104104179, LOC104104202, LOC104104203, LOC104104213, LOC104104249, LOC104104264, LOC104104281, LOC104104290, LOC104104304, LOC104104309, LOC104104329, LOC104104330, LOC104104333,
LOC104104362, LOC104104384, LOC104104421, LOC104104445, LOC104104469, LOC104104486, LOC104104494, LOC104104501, LOC104104540, LOC104104546, LOC104104551, LOC104104556, LOC104104563, LOC104104580, LOC104104593, LOC104104594, LOC104104598, LOC104104618, LOC104104621, LOC104104629, LOC104104638, LOC104104648, LOC104104651, LOC104104652, LOC104104674,
LOC104104681, LOC104104683, LOC104104689, LOC104104719, LOC104104722, LOC104104740, LOC104104778, LOC104104781, LOC104104814, LOC104104819, LOC104104830, LOC104104888, LOC104104902, LOC104104907, LOC104104912, LOC104104917, LOC104104944, LOC104104948, LOC104104958, LOC104104961, LOC104104969, LOC104104976, LOC104104995, LOC104105046, LOC104105048,
LOC104105054, LOC104105057, LOC104105060, LOC104105090, LOC104105100, LOC104105111, LOC104105132, LOC104105135, LOC104105182, LOC104105198, LOC104105208, LOC104105215, LOC104105268, LOC104105275, LOC104105278, LOC104105281, LOC104105305, LOC104105308, LOC104105309, LOC104105340, LOC104105344, LOC104105362, LOC104105375, LOC104105408, LOC104105409,
LOC104105416, LOC104105438, LOC104105444, LOC104105471, LOC104105476, LOC104105480, LOC104105484, LOC104105489, LOC104105498, LOC104105502, LOC104105515, LOC104105536, LOC104105571, LOC104105585, LOC104105593, LOC104105619, LOC104105622, LOC104105623, LOC104105626, LOC104105635, LOC104105647, LOC104105652, LOC104105700, LOC104105721, LOC104105738,
LOC104105767, LOC104105774, LOC104105787, LOC104105806, LOC104105816, LOC104105820, LOC104105838, LOC104105840, LOC104105850, LOC104105859, LOC104105875, LOC104105917, LOC104105958, LOC104105985, LOC104105989, LOC104105993, LOC104106004, LOC104106026, LOC104106033, LOC104106042, LOC104106059, LOC104106060, LOC104106100, LOC104106132, LOC104106151,
LOC104106166, LOC104106196, LOC104106230, LOC104106247, LOC104106263, LOC104106264, LOC104106266, LOC104106288, LOC104106314, LOC104106329, LOC104106371, LOC104106379, LOC104106387, LOC104106392, LOC104106418, LOC104106422, LOC104106427, LOC104106466, LOC104106475, LOC104106489, LOC104106491, LOC104106492, LOC104106495, LOC104106498, LOC104106510,
LOC104106518, LOC104106531, LOC104106560, LOC104106574, LOC104106604, LOC104106612, LOC104106635, LOC104106647, LOC104106648, LOC104106667, LOC104106669, LOC104106680, LOC104106709, LOC104106723, LOC104106786, LOC104106787, LOC104106807, LOC104106811, LOC104106821, LOC104106822, LOC104106864, LOC104106866, LOC104106888, LOC104106900, LOC104106907,
LOC104106927, LOC104106936, LOC104106956, LOC104106963, LOC104106964, LOC104106973, LOC104106989, LOC104106990, LOC104106997, LOC104107028, LOC104107039, LOC104107047, LOC104107055, LOC104107081, LOC104107095, LOC104107104, LOC104107137, LOC104107142, LOC104107173, LOC104107192, LOC104107197, LOC104107240, LOC104107268, LOC104107286, LOC104107289,
LOC104107295, LOC104107307, LOC104107314, LOC104107316, LOC104107317, LOC104107323, LOC104107329, LOC104107356, LOC104107382, LOC104107432, LOC104107449, LOC104107457, LOC104107458, LOC104107469, LOC104107471, LOC104107497, LOC104107501, LOC104107522, LOC104107533, LOC104107544, LOC104107545, LOC104107546, LOC104107548, LOC104107569, LOC104107593,
LOC104107602, LOC104107625, LOC104107652, LOC104107663, LOC104107672, LOC104107679, LOC104107681, LOC104107684, LOC104107686, LOC104107701, LOC104107704, LOC104107710, LOC104107714, LOC104107725, LOC104107726, LOC104107729, LOC104107733, LOC104107756, LOC104107758, LOC104107770, LOC104107772, LOC104107778, LOC104107785, LOC104107817, LOC104107861,
LOC104107862, LOC104107868, LOC104107873, LOC104107877, LOC104107906, LOC104107921, LOC104107922, LOC104107928, LOC104107932, LOC104107937, LOC104107940, LOC104107957, LOC104107981, LOC104107984, LOC104107986, LOC104107989, LOC104107990, LOC104107998, LOC104108024, LOC104108033, LOC104108065, LOC104108066, LOC104108088, LOC104108113, LOC104108115,
LOC104108121, LOC104108124, LOC104108136, LOC104108185, LOC104108217, LOC104108218, LOC104108254, LOC104108292, LOC104108332, LOC104108347, LOC104108351, LOC104108382, LOC104108405, LOC104108409, LOC104108429, LOC104108462, LOC104108479, LOC104108487, LOC104108550, LOC104108556, LOC104108557, LOC104108575, LOC104108576, LOC104108577, LOC104108609,
LOC104108617, LOC104108618, LOC104108625, LOC104108636, LOC104108642, LOC104108667, LOC104108668, LOC104108688, LOC104108692, LOC104108711, LOC104108719, LOC104108720, LOC104108739, LOC104108770, LOC104108827, LOC104108835, LOC104108841, LOC104108843, LOC104108851, LOC104108855, LOC104108868, LOC104108877, LOC104108882, LOC104108891, LOC104108892,
LOC104108899, LOC104108912, LOC104108927, LOC104108931, LOC104108951, LOC104108954, LOC104108965, LOC104108966, LOC104108967, LOC104109030, LOC104109037, LOC104109050, LOC104109054, LOC104109058, LOC104109079, LOC104109082, LOC104109102, LOC104109103, LOC104109122, LOC104109123, LOC104109128, LOC104109141, LOC104109155, LOC104109162, LOC104109179,
LOC104109185, LOC104109218, LOC104109220, LOC104109234, LOC104109238, LOC104109245, LOC104109275, LOC104109283, LOC104109305, LOC104109316, LOC104109333, LOC104109362, LOC104109364, LOC104109369, LOC104109371, LOC104109388, LOC104109411, LOC104109412, LOC104109427, LOC104109435, LOC104109442, LOC104109448, LOC104109455, LOC104109475, LOC104109486,
LOC104109489, LOC104109515, LOC104109519, LOC104109529, LOC104109532, LOC104109556, LOC104109561, LOC104109605, LOC104109618, LOC104109627, LOC104109634, LOC104109641, LOC104109650, LOC104109656, LOC104109669, LOC104109674, LOC104109692, LOC104109711, LOC104109722, LOC104109737, LOC104109747, LOC104109751, LOC104109772, LOC104109775, LOC104109793,
LOC104109802, LOC104109808, LOC104109837, LOC104109848, LOC104109858, LOC104109863, LOC104109882, LOC104109890, LOC104109921, LOC104109926, LOC104109928, LOC104109934, LOC104109952, LOC104109984, LOC104110003, LOC104110008, LOC104110034, LOC104110051, LOC104110060, LOC104110078, LOC104110082, LOC104110091, LOC104110097, LOC104110148, LOC104110152,
LOC104110163, LOC104110176, LOC104110187, LOC104110190, LOC104110199, LOC104110202, LOC104110206, LOC104110234, LOC104110257, LOC104110271, LOC104110273, LOC104110294, LOC104110303, LOC104110304, LOC104110306, LOC104110308, LOC104110310, LOC104110316, LOC104110364, LOC104110379, LOC104110392, LOC104110396, LOC104110407, LOC104110448, LOC104110455,
LOC104110460, LOC104110464, LOC104110467, LOC104110468, LOC104110477, LOC104110483, LOC104110489, LOC104110490, LOC104110496, LOC104110509, LOC104110526, LOC104110531, LOC104110543, LOC104110556, LOC104110561, LOC104110585, LOC104110606, LOC104110610, LOC104110624, LOC104110647, LOC104110663, LOC104110667, LOC104110690, LOC104110699, LOC104110712,
LOC104110722, LOC104110735, LOC104110736, LOC104110739, LOC104110770, LOC104110781, LOC104110790, LOC104110811, LOC104110820, LOC104110841, LOC104110868, LOC104110873, LOC104110892, LOC104110919, LOC104110940, LOC104110980, LOC104110992, LOC104111009, LOC104111031, LOC104111059, LOC104111065, LOC104111074, LOC104111078, LOC104111079, LOC104111093,
LOC104111094, LOC104111100, LOC104111119, LOC104111132, LOC104111139, LOC104111144, LOC104111149, LOC104111168, LOC104111174, LOC104111190, LOC104111192, LOC104111198, LOC104111200, LOC104111204, LOC104111207, LOC104111213, LOC104111216, LOC104111231, LOC104111250, LOC104111253, LOC104111254, LOC104111272, LOC104111278, LOC104111279, LOC104111281,
LOC104111283, LOC104111299, LOC104111303, LOC104111311, LOC104111333, LOC104111347, LOC104111371, LOC104111377, LOC104111383, LOC104111406, LOC104111418, LOC104111455, LOC104111457, LOC104111458, LOC104111481, LOC104111500, LOC104111511, LOC104111512, LOC104111528, LOC104111564, LOC104111565, LOC104111587, LOC104111594, LOC104111595, LOC104111607,
LOC104111613, LOC104111624, LOC104111627, LOC104111634, LOC104111646, LOC104111658, LOC104111661, LOC104111670, LOC104111693, LOC104111699, LOC104111704, LOC104111732, LOC104111737, LOC104111741, LOC104111744, LOC104111746, LOC104111773, LOC104111778, LOC104111782, LOC104111784, LOC104111797, LOC104111798, LOC104111801, LOC104111813, LOC104111848,
LOC104111856, LOC104111863, LOC104111887, LOC104111890, LOC104111908, LOC104111925, LOC104111929, LOC104111930, LOC104111962, LOC104112016, LOC104112017, LOC104112026, LOC104112036, LOC104112038, LOC104112050, LOC104112058, LOC104112079, LOC104112084, LOC104112137, LOC104112140, LOC104112143, LOC104112144, LOC104112176, LOC104112194, LOC104112196,
LOC104112211, LOC104112215, LOC104112218, LOC104112259, LOC104112289, LOC104112314, LOC104112321, LOC104112370, LOC104112374, LOC104112377, LOC104112383, LOC104112413, LOC104112444, LOC104112447, LOC104112454, LOC104112499, LOC104112500, LOC104112520, LOC104112539, LOC104112549, LOC104112556, LOC104112557, LOC104112564, LOC104112573, LOC104112576,
LOC104112585, LOC104112593, LOC104112597, LOC104112609, LOC104112663, LOC104112691, LOC104112706, LOC104112717, LOC104112722, LOC104112746, LOC104112755, LOC104112773, LOC104112792, LOC104112801, LOC104112827, LOC104112832, LOC104112857, LOC104112889, LOC104112901, LOC104112912, LOC104112918, LOC104112930, LOC104112943, LOC104112948, LOC104112964,
LOC104112970, LOC104112972, LOC104113011, LOC104113018, LOC104113060, LOC104113064, LOC104113076, LOC104113094, LOC104113122, LOC104113153, LOC104113154, LOC104113156, LOC104113172, LOC104113174, LOC104113186, LOC104113203, LOC104113207, LOC104113254, LOC104113273, LOC104113291, LOC104113295, LOC104113297, LOC104113302, LOC104113306, LOC104113356,
LOC104113364, LOC104113373, LOC104113402, LOC104113468, LOC104113476, LOC104113483, LOC104113511, LOC104113515, LOC104113543, LOC104113552, LOC104113565, LOC104113570, LOC104113572, LOC104113594, LOC104113595, LOC104113641, LOC104113645, LOC104113666, LOC104113705, LOC104113723, LOC104113732, LOC104113733, LOC104113738, LOC104113743, LOC104113756,
LOC104113767, LOC104113790, LOC104113798, LOC104113827, LOC104113834, LOC104113839, LOC104113842, LOC104113844, LOC104113845, LOC104113851, LOC104113873, LOC104113895, LOC104113916, LOC104113925, LOC104113963, LOC104113969, LOC104114011, LOC104114013, LOC104114018, LOC104114035, LOC104114058, LOC104114062, LOC104114090, LOC104114092, LOC104114145,
LOC104114148, LOC104114151, LOC104114166, LOC104114190, LOC104114194, LOC104114199, LOC104114245, LOC104114251, LOC104114265, LOC104114286, LOC104114303, LOC104114312, LOC104114334, LOC104114338, LOC104114357, LOC104114361, LOC104114362, LOC104114365, LOC104114415, LOC104114432, LOC104114438, LOC104114444, LOC104114458, LOC104114468, LOC104114489,
LOC104114499, LOC104114524, LOC104114549, LOC104114552, LOC104114572, LOC104114585, LOC104114594, LOC104114612, LOC104114620, LOC104114648, LOC104114674, LOC104114720, LOC104114724, LOC104114740, LOC104114743, LOC104114747, LOC104114750, LOC104114769, LOC104114804, LOC104114816, LOC104114821, LOC104114822, LOC104114857, LOC104114888, LOC104114890,
LOC104114954, LOC104114961, LOC104114974, LOC104115023, LOC104115039, LOC104115041, LOC104115056, LOC104115068, LOC104115082, LOC104115107, LOC104115112, LOC104115114, LOC104115143, LOC104115144, LOC104115161, LOC104115177, LOC104115179, LOC104115197, LOC104115198, LOC104115211, LOC104115219, LOC104115223, LOC104115225, LOC104115255, LOC104115286,
LOC104115379, LOC104115391, LOC104115398, LOC104115405, LOC104115425, LOC104115441, LOC104115471, LOC104115511, LOC104115514, LOC104115546, LOC104115549, LOC104115555, LOC104115602, LOC104115603, LOC104115630, LOC104115635, LOC104115650, LOC104115686, LOC104115691, LOC104115732, LOC104115734, LOC104115741, LOC104115745, LOC104115746, LOC104115750,
LOC104115763, LOC104115767, LOC104115788, LOC104115790, LOC104115796, LOC104115827, LOC104115842, LOC104115855, LOC104115859, LOC104115876, LOC104115882, LOC104115903, LOC104115911, LOC104115914, LOC104115918, LOC104115930, LOC104115950, LOC104115959, LOC104115983, LOC104115988, LOC104115997, LOC104116022, LOC104116042, LOC104116055, LOC104116063,
LOC104116086, LOC104116089, LOC104116103, LOC104116122, LOC104116134, LOC104116151, LOC104116160, LOC104116182, LOC104116199, LOC104116214, LOC104116218, LOC104116230, LOC104116233, LOC104116267, LOC104116315, LOC104116316, LOC104116331, LOC104116332, LOC104116343, LOC104116366, LOC104116379, LOC104116423, LOC104116429, LOC104116445, LOC104116450,
LOC104116456, LOC104116468, LOC104116472, LOC104116505, LOC104116512, LOC104116527, LOC104116544, LOC104116565, LOC104116579, LOC104116580, LOC104116612, LOC104116621, LOC104116636, LOC104116648, LOC104116671, LOC104116676, LOC104116693, LOC104116705, LOC104116717, LOC104116718, LOC104116726, LOC104116733, LOC104116744, LOC104116749, LOC104116750,
LOC104116768, LOC104116772, LOC104116820, LOC104116832, LOC104116877, LOC104116880, LOC104116911, LOC104116919, LOC104116921, LOC104116927, LOC104116938, LOC104116961, LOC104116971, LOC104116993, LOC104116994, LOC104117000, LOC104117022, LOC104117032, LOC104117041, LOC104117043, LOC104117078, LOC104117093, LOC104117100, LOC104117105, LOC104117112,
LOC104117119, LOC104117133, LOC104117134, LOC104117140, LOC104117148, LOC104117160, LOC104117164, LOC104117188, LOC104117210, LOC104117234, LOC104117253, LOC104117265, LOC104117279, LOC104117282, LOC104117290, LOC104117296, LOC104117301, LOC104117319, LOC104117353, LOC104117377, LOC104117378, LOC104117389, LOC104117394, LOC104117399, LOC104117420,
LOC104117428, LOC104117432, LOC104117439, LOC104117444, LOC104117462, LOC104117464, LOC104117467, LOC104117501, LOC104117525, LOC104117531, LOC104117553, LOC104117556, LOC104117578, LOC104117583, LOC104117586, LOC104117617, LOC104117620, LOC104117627, LOC104117633, LOC104117636, LOC104117644, LOC104117659, LOC104117665, LOC104117670, LOC104117675,
LOC104117680, LOC104117691, LOC104117737, LOC104117761, LOC104117768, LOC104117771, LOC104117775, LOC104117804, LOC104117819, LOC104117820, LOC104117825, LOC104117837, LOC104117868, LOC104117877, LOC104117897, LOC104117900, LOC104117908, LOC104117950, LOC104117966, LOC104117985, LOC104118006, LOC104118008, LOC104118027, LOC104118028, LOC104118030,
LOC104118040, LOC104118047, LOC104118058, LOC104118065, LOC104118070, LOC104118079, LOC104118097, LOC104118105, LOC104118109, LOC104118115, LOC104118119, LOC104118139, LOC104118154, LOC104118204, LOC104118205, LOC104118206, LOC104118235, LOC104118236, LOC104118251, LOC104118260, LOC104118279, LOC104118282, LOC104118285, LOC104118292, LOC104118308,
LOC104118309, LOC104118311, LOC104118351, LOC104118383, LOC104118393, LOC104118398, LOC104118400, LOC104118404, LOC104118425, LOC104118426, LOC104118435, LOC104118438, LOC104118439, LOC104118441, LOC104118458, LOC104118462, LOC104118498, LOC104118527, LOC104118572, LOC104118587, LOC104118588, LOC104118590, LOC104118641, LOC104118660, LOC104118663,
LOC104118668, LOC104118669, LOC104118670, LOC104118683, LOC104118688, LOC104118693, LOC104118696, LOC104118700, LOC104118706, LOC104118707, LOC104118709, LOC104118738, LOC104118753, LOC104118785, LOC104118793, LOC104118798, LOC104118806, LOC104118823, LOC104118835, LOC104118836, LOC104118855, LOC104118871, LOC104118913, LOC104118916, LOC104118918,
LOC104118961, LOC104118965, LOC104118969, LOC104118970, LOC104118974, LOC104118975, LOC104118990, LOC104118998, LOC104119030, LOC104119043, LOC104119061, LOC104119062, LOC104119069, LOC104119086, LOC104119100, LOC104119101, LOC104119116, LOC104119136, LOC104119142, LOC104119184, LOC104119196, LOC104119213, LOC104119255, LOC104119256, LOC104119261,
LOC104119271, LOC104119284, LOC104119298, LOC104119327, LOC104119331, LOC104119334, LOC104119337, LOC104119372, LOC104119381, LOC104119395, LOC104119401, LOC104119406, LOC104119425, LOC104119432, LOC104119458, LOC104119459, LOC104119471, LOC104119500, LOC104119518, LOC104119521, LOC104119555, LOC104119566, LOC104119580, LOC104119588, LOC104119596,
LOC104119627, LOC104119635, LOC104119659, LOC104119687, LOC104119696, LOC104119711, LOC104119723, LOC104119748, LOC104119752, LOC104119777, LOC104119783, LOC104119814, LOC104119816, LOC104119827, LOC104119828, LOC104119846, LOC104119853, LOC104119854, LOC104119856, LOC104119861, LOC104119873, LOC104119880, LOC104119892, LOC104119895, LOC104119897,
LOC104119912, LOC104119936, LOC104119948, LOC104119951, LOC104119954, LOC104119955, LOC104119977, LOC104119994, LOC104120008, LOC104120014, LOC104120030, LOC104120037, LOC104120067, LOC104120068, LOC104120091, LOC104120101, LOC104120118, LOC104120141, LOC104120162, LOC104120186, LOC104120189, LOC104120202, LOC104120203, LOC104120210, LOC104120214,
LOC104120223, LOC104120226, LOC104120243, LOC104120245, LOC104120246, LOC104120250, LOC104120260, LOC104120268, LOC104120287, LOC104120296, LOC104120306, LOC104120309, LOC104120314, LOC104120318, LOC104120324, LOC104120330, LOC104120340, LOC104120348, LOC104120362, LOC104120369, LOC104120380, LOC104120382, LOC104120390, LOC104120393, LOC104120414,
LOC104120420, LOC104120421, LOC104120425, LOC104120428, LOC104120443, LOC104120446, LOC104120450, LOC104120467, LOC104120471, LOC104120481, LOC104120505, LOC104120509, LOC104120542, LOC104120549, LOC104120553, LOC104120558, LOC104120576, LOC104120600, LOC104120621, LOC104120633, LOC104120650, LOC104120684, LOC104120685, LOC104120686, LOC104120692,
LOC104120699, LOC104120702, LOC104120714, LOC104120737, LOC104120757, LOC104120775, LOC104120794, LOC104120797, LOC104120815, LOC104120825, LOC104120833, LOC104120834, LOC104120840, LOC104120845, LOC104120862, LOC104120881, LOC104120910, LOC104120922, LOC104120925, LOC104120948, LOC104120961, LOC104120968, LOC104120971, LOC104120979, LOC104120982,
LOC104120989, LOC104121009, LOC104121016, LOC104121030, LOC104121039, LOC104121044, LOC104121078, LOC104121103, LOC104121114, LOC104121124, LOC104121125, LOC104121127, LOC104121131, LOC104121132, LOC104121143, LOC104121156, LOC104121161, LOC104121167, LOC104121216, LOC104121217, LOC104121223, LOC104121239, LOC104121264, LOC104121276, LOC104121290,
LOC104121314, LOC104121336, LOC104121338, LOC104121351, LOC104121363, LOC104121369, LOC104121407, LOC104121412, LOC104121444, LOC104121447, LOC104121449, LOC104121458, LOC104121495, LOC104121514, LOC104121515, LOC104121520, LOC104121522, LOC104121524, LOC104121581, LOC104121585, LOC104121593, LOC104121622, LOC104121627, LOC104121639, LOC104121679,
LOC104121701, NitoCp084, NitoCp105, psaC, psbC, rps2, rrn16, rrn23, TRNAC-GCA, TRNAD-GUC, TRNAE-CUC, TRNAF-GAA, TRNAG-CCC, TRNAG-UCC, TRNAI-AAU, TRNAK-CUU, TRNAL-AAG, TRNAL-CAA, TRNAM-CAU, TRNAN-GUU, TRNAP-AGG, TRNAP-UGG, TRNAQ-CUG, TRNAQ-UUG, TRNAR-CCU,
TRNAR-UCG, TRNAS-AGA, TRNAS-CGA, TRNAS-GCU, TRNAT-UGU, TRNAV-AAC, TRNAW-CCA, trnD, trnH
